Organism: Cyclobacterium xiamenense. Proteins placed by automatic annotation (unreviewed entries).

Sub-pathway: nicotinate D-ribonucleotide from nicotinate
Step 1 of 1: nicotinate phosphoribosyltransferase (EC 6.3.4.21). Genes: SAMN05192553_11324 (A0A1H7BVB9)
  5-phospho-alpha-D-ribose 1-diphosphate + nicotinate + ATP + H2O = nicotinate beta-D-ribonucleotide + ADP + phosphate + diphosphate [RHEA:36163]

Sub-pathway: quinolinate from L-kynurenine
Step 1 of 3: kynurenine 3-monooxygenase (EC 1.14.13.9). Genes: kmo (SAMN05192553_102473, A0A1H6W9I2)
  L-kynurenine + NADPH + O2 + H(+) = 3-hydroxy-L-kynurenine + NADP(+) + H2O [RHEA:20545]
Step 2 of 3: kynureninase (EC 3.7.1.3). Genes: kynU (SAMN05192553_102472, A0A1H6W7S9)
  L-kynurenine + H2O = anthranilate + L-alanine + H(+) [RHEA:16813]
  3-hydroxy-L-kynurenine + H2O = 3-hydroxyanthranilate + L-alanine + H(+) [RHEA:25143]
Step 3 of 3: 3-hydroxyanthranilate 3,4-dioxygenase (EC 1.13.11.6). Genes: nbaC (SAMN05192553_102471, A0A1H6W7R0)
  3-hydroxyanthranilate + O2 = (2Z,4Z)-2-amino-3-carboxymuconate 6-semialdehyde [RHEA:17953]

Sub-pathway: nicotinate D-ribonucleotide from quinolinate
Step 1 of 1: nicotinate-nucleotide diphosphorylase (carboxylating) (EC 2.4.2.19). Genes: SAMN05192553_103239 (A0A1H6XT03)
  nicotinate beta-D-ribonucleotide + CO2 + diphosphate = quinolinate + 5-phospho-alpha-D-ribose 1-diphosphate + 2 H(+) [RHEA:12733]

Sub-pathway: deamido-NAD(+) from nicotinate D-ribonucleotide
Step 1 of 1: nicotinate-nucleotide adenylyltransferase (EC 2.7.7.18). Genes: nadD (SAMN05192553_103557, A0A1H6YM64)
  nicotinate beta-D-ribonucleotide + ATP + H(+) = deamido-NAD(+) + diphosphate [RHEA:22860]

Sub-pathway: NAD(+) from deamido-NAD(+) (L-Gln route)
Step 1 of 1: NAD(+) synthase (glutamine-hydrolyzing) (EC 6.3.5.1). Genes: nadE (SAMN05192553_103739, A0A1H6YPN8)
  deamido-NAD(+) + L-glutamine + ATP + H2O = L-glutamate + AMP + diphosphate + NAD(+) + H(+) [RHEA:24384]

Pathway: NAD(+) biosynthesis (cofactor biosynthesis) in Cyclobacterium xiamenense.
